Vitamin B6 metabolism - Flavobacterium fluviale
KEGG pathway ffl00750
Organism: Flavobacterium fluviale (Prokaryotes > Bacteria > Bacteroidota > Flavobacterium)
Projected from a reference pathway through KEGG orthologs, so not all of it need apply to this organism.
Class: Metabolism > Metabolism of cofactors and vitamins

## Reactions
- 2-Oxo-3-hydroxy-4-phosphobutanoate <=> O-Phospho-4-hydroxy-L-threonine. O-Phospho-4-hydroxy-L-threonine + 2-Oxoglutarate <=> 2-Oxo-3-hydroxy-4-phosphobutanoate + L-Glutamate (R05085, EC 2.6.1.52). Catalysed by phosphoserine aminotransferase: HYN86_11490.
- 3-Amino-2-oxopropyl phosphate => Pyridoxine phosphate. 3-Amino-2-oxopropyl phosphate + 1-Deoxy-D-xylulose 5-phosphate <=> Pyridoxine phosphate + Orthophosphate + 2 H2O (R05838, EC 2.6.99.2). Catalysed by pyridoxine 5-phosphate synthase: HYN86_07940.
- Pyridoxine phosphate => Pyridoxal phosphate. Pyridoxine phosphate + Oxygen <=> Hydrogen peroxide + Pyridoxal phosphate (R00278, EC 1.4.3.5). Catalysed by pyridoxamine 5'-phosphate oxidase: pdxH (HYN86_18325).
- O-Phospho-4-hydroxy-L-threonine => 4-Hydroxy-L-threonine. O-Phospho-4-hydroxy-L-threonine + H2O <=> 4-Hydroxy-L-threonine + Orthophosphate (R05086, EC 4.2.3.1). Catalysed by threonine synthase: HYN86_11990.
- Pyridoxine <=> Pyridoxal. Pyridoxine + Oxygen <=> Pyridoxal + Hydrogen peroxide (R01711, EC 1.4.3.5). Catalysed by pyridoxamine 5'-phosphate oxidase: pdxH.
- Pyridoxamine phosphate => Pyridoxal phosphate. Pyridoxamine phosphate + H2O + Oxygen <=> Pyridoxal phosphate + Ammonia + Hydrogen peroxide (R00277, EC 1.4.3.5). Catalysed by pyridoxamine 5'-phosphate oxidase: pdxH.
- Pyridoxamine <=> Pyridoxal. Pyridoxamine + H2O + Oxygen <=> Pyridoxal + Ammonia + Hydrogen peroxide (R01710, EC 1.4.3.5). Catalysed by pyridoxamine 5'-phosphate oxidase: pdxH.
